Glycerophospholipid metabolism in Pseudonocardia asaccharolytica DSM 44247 = NBRC 16224

Class: Membrane lipid metabolism. Proteins placed by automatic annotation (unreviewed entries).

Member: glycerol-3-phosphate dehydrogenase [NAD(P)(+)] (EC 1.1.1.94); glycerol-3-phosphate dehydrogenase (NAD(+)) (EC 1.1.1.8). Genes: gpsA (PA7_38960, A0A511D5J2)
  sn-glycerol 3-phosphate + NAD(+) = dihydroxyacetone phosphate + NADH + H(+) [RHEA:11092]
  sn-glycerol 3-phosphate + NADP(+) = dihydroxyacetone phosphate + NADPH + H(+) [RHEA:11096]
